One subsystem of EMBL GEMs Pseudoalteromonas luteoviolacea S4054249, a genome-scale metabolic model of Pseudoalteromonas luteoviolacea S4054249: 20 reactions and 19 genes.
The model file names no subsystems; reactions are grouped by the subsystem or pathway that their identifiers have in BiGG, VMH, KEGG or MetaCyc, so a group may be only a fragment of its pathway.

reaction | equation | compartment | EC | gene rule | PMID
3-hydroxyisobutyryl-CoA hydrolase | H2O + (S)-3-Hydroxyisobutyryl-CoA => CoA + H+ + 3-Hydroxy-2-methylpropanoate | cytosol | 3.1.2.4 | WP_046356248.1 | -
3-hydroxyisobutyrate dehydrogenase | NAD+ + 3-Hydroxy-2-methylpropanoate => H+ + NADH + (S)-Methylmalonate semialdehyde | cytosol | 1.1.1.35 | WP_046355045.1 or WP_046357799.1 | -
Acetolactate synthase | H+ + 2 Pyruvate => (S)-2-Acetolactate + CO2 | cytosol | 2.2.1.6 | (WP_039610358.1 and WP_046355980.1) or (WP_046358364.1 and WP_046358365.1) | -
Ketol-acid reductoisomerase (2,3-dihydroxy-3-methylbutanoate) | (R)-2,3-Dihydroxy-3-methylbutanoate + NADP+ <=> (S)-2-Acetolactate + H+ + NADPH | cytosol | 1.1.1.86 | WP_046354777.1 | -
Acyl CoA dehydrogenase  isobutyryl CoA | O2 + 2 Isobutyryl-CoA => 2 H2O + 2 2-Methylprop-2-enoyl-CoA | cytosol | 1.3.99.2 | FLM44_RS08510 or WP_052961069.1 | -
Dihydroxy-acid dehydratase (2,3-dihydroxy-3-methylbutanoate) | (R)-2,3-Dihydroxy-3-methylbutanoate => 3-Methyl-2-oxobutanoate + H2O | cytosol | 4.2.1.9 | WP_046358363.1 | -
2-isopropylmalate synthase | 3-Methyl-2-oxobutanoate + Acetyl-CoA + H2O => 3-Carboxy-3-hydroxy-4-methylpentanoate + CoA + H+ | cytosol | 2.3.3.13 | WP_046354571.1 | -
2-isopropylmalate hydratase | 2-Isopropylmaleate + H2O <=> 3-Carboxy-3-hydroxy-4-methylpentanoate | cytosol | 4.2.1.33 | WP_046354573.1 and WP_046354574.1 | -
Valine dehydrogenase | H2O + NAD+ + L-Valine <=> 3-Methyl-2-oxobutanoate + H+ + NADH + Ammonium | cytosol | 1.4.1.23, 1.4.1.9 | WP_046356383.1 | -
Valine transaminase | 2-Oxoglutarate + L-Valine <=> 3-Methyl-2-oxobutanoate + L-Glutamate | cytosol | 2.6.1.6 | WP_039607581.1 | -
Isoleucine transaminase | 2-Oxoglutarate + L-Isoleucine <=> (S)-3-Methyl-2-oxopentanoate + L-Glutamate | cytosol | 2.6.1.42 | WP_039607581.1 | -
Leucine transaminase (irreversible) | 4-Methyl-2-oxopentanoate + L-Glutamate => 2-Oxoglutarate + L-Leucine | cytosol | 2.6.1.67 | WP_039607581.1 | -
L leucine dehydrogenase | H2O + L-Leucine + NAD+ <=> 4-Methyl-2-oxopentanoate + H+ + NADH + Ammonium | cytosol | 1.4.1.9 | WP_046356383.1 | -
3-isopropylmalate dehydrogenase | 3-Carboxy-2-hydroxy-4-methylpentanoate + NAD+ => 3-Carboxy-4-methyl-2-oxopentanoate + H+ + NADH | cytosol | 1.1.1.85 | WP_046354572.1 | -
2-Oxo-4-methyl-3-carboxypentanoate decarboxylation | 3-Carboxy-4-methyl-2-oxopentanoate + H+ => 4-Methyl-2-oxopentanoate + CO2 | cytosol | 1.1.1.85 | WP_046354572.1 (can also be spontaneous) | -
3-isopropylmalate dehydratase | 3-Carboxy-2-hydroxy-4-methylpentanoate <=> 2-Isopropylmaleate + H2O | cytosol | 4.2.1.33 | WP_046354573.1 and WP_046354574.1 | -
L-threonine deaminase | L-Threonine => 2-Oxobutanoate + Ammonium | cytosol | 4.3.1.19 | WP_046356379.1 or WP_046358362.1 | -
2-aceto-2-hydroxybutanoate synthase | 2-Oxobutanoate + H+ + Pyruvate => (S)-2-Aceto-2-hydroxybutanoate + CO2 | cytosol | 2.2.1.6 | (WP_039610358.1 and WP_046355980.1) or (WP_046358364.1 and WP_046358365.1) | -
Ketol-acid reductoisomerase (2-Acetolactate) | (S)-2-Aceto-2-hydroxybutanoate + H+ + NADPH <=> (R)-2,3-Dihydroxy-3-methylpentanoate + NADP+ | cytosol | 1.1.1.86 | WP_046354777.1 | -
Dihydroxy-acid dehydratase (2,3-dihydroxy-3-methylpentanoate) | (R)-2,3-Dihydroxy-3-methylpentanoate => (S)-3-Methyl-2-oxopentanoate + H2O | cytosol | 4.2.1.9 | WP_046358363.1 | -

Subsystem: Valine, leucine, and isoleucine metabolism